Organism: Acinetobacter halotolerans. Proteins placed by automatic annotation (unreviewed entries).

Sub-pathway: precorrin-2 from uroporphyrinogen III
Step 1 of 1: uroporphyrinogen-III C-methyltransferase (EC 2.1.1.107); precorrin-2 dehydrogenase (EC 1.3.1.76); sirohydrochlorin ferrochelatase (EC 4.99.1.4). Genes: cobA (EXE30_10060, A0A4Q6XA86)
  uroporphyrinogen III + 2 S-adenosyl-L-methionine = precorrin-2 + 2 S-adenosyl-L-homocysteine + H(+) [RHEA:32459]
  precorrin-2 + NAD(+) = sirohydrochlorin + NADH + 2 H(+) [RHEA:15613]
  siroheme + 2 H(+) = sirohydrochlorin + Fe(2+) [RHEA:24360]

Pathway: siroheme biosynthesis (porphyrin-containing compound metabolism) in Acinetobacter halotolerans.
